Organism: Pan troglodytes

Ligands in cell-cell communication lists:
1. BMP2: listed by ConnectomeDB2025; inferred from the human pair; PMID 18287331, 23029472
2. BMP4: listed by ConnectomeDB2025; inferred from the human pair; PMID 18326817, 23029472
3. BMP5: listed by ConnectomeDB2025; inferred from the human pair; PMID 23029472
4. BMP6: listed by ConnectomeDB2025; inferred from the human pair; PMID 23029472
5. BMP7: listed by ConnectomeDB2025; inferred from the human pair; PMID 23029472
6. TMPRSS6: listed by ConnectomeDB2025; inferred from the human pair; PMID 18976966

Receptor: HJV